Organism: Danaus chrysippus. Proteins placed by automatic annotation (unreviewed entries).

Sub-pathway: (R)-lactate from methylglyoxal
Step 1 of 2: lactoylglutathione lyase (EC 4.4.1.5). Genes: DCHRY22_LOCUS10356 (A0A8J2W6U7)
  (R)-S-lactoylglutathione = methylglyoxal + glutathione [RHEA:19069]

Pathway: methylglyoxal degradation (secondary metabolite metabolism) in Danaus chrysippus.
